# Protein modification > targeting peptide maturation > endomembrane system > signal peptidase (SPP)

Organism: Sorghum bicolor
Source: MapMan bin assignment (PLAZA 5.0)

Genes assigned to this bin (8):
- LOC8057978 (signal peptide peptidase-like 1)
- LOC8056166 (signal peptide peptidase-like 3)
- LOC8066401 (signal peptide peptidase-like 5)
- LOC110431796 (signal peptide peptidase 1-like)
- LOC8073691 (signal peptide peptidase-like 2)
- LOC8059707 (signal peptide peptidase-like 4)
- LOC8082338 (vacuolar-sorting receptor 1)
- LOC8085206 (signal peptide peptidase 1)

Identifier: 18.11.1.4
Parent bin: Protein modification > targeting peptide maturation > endomembrane system
